TRNA-queuosine biosynthesis in Marinifilum flexuosum

Class: tRNA modification. Proteins placed by automatic annotation (unreviewed entries).

Member: tRNA-guanosine(34) preQ1 transglycosylase (EC 2.4.2.29). Genes: tgt (BXY64_2963, A0A419WWZ8)
  7-aminomethyl-7-carbaguanine + guanosine(34) in tRNA = 7-aminomethyl-7-carbaguanosine(34) in tRNA + guanine [RHEA:24104]
Member: S-adenosylmethionine:tRNA ribosyltransferase-isomerase (EC 2.4.99.17). Genes: queA (BXY64_0219, A0A419X671), queA (BXY64_1611, A0A419XA45)
  7-aminomethyl-7-carbaguanosine(34) in tRNA + S-adenosyl-L-methionine = epoxyqueuosine(34) in tRNA + adenine + L-methionine + 2 H(+) [RHEA:32155]
Member: epoxyqueuosine reductase (EC 1.17.99.6). Genes: queG (BXY64_3112, A0A419WXD1)
  epoxyqueuosine(34) in tRNA + AH2 = queuosine(34) in tRNA + A + H2O [RHEA:32159]
